Pathway: beta-Lactam resistance - Labilibaculum antarcticum
KEGG pathway mbas01501
Organism: Labilibaculum antarcticum (Prokaryotes > Bacteria > Bacteroidota > Labilibaculum)
Genes are placed on KEGG's reference pathway by orthology. The organism may not use every step.
Class: Human Diseases > Drug resistance: antimicrobial

[Interactions and regulation (reference wiring, genes placed by orthology)]
  ALGA_2069 [oxa] inhibits beta-Lactam antibiotics.
  beta-Lactam antibiotics inhibits ALGA_1935 [mrcA]/ALGA_3338 [mrcA], ALGA_1311 [mrdA], ALGA_2283 [ftsI] and the complex of ALGA_1833 [acrA]/ALGA_1978 [acrA] + ALGA_0021 [tolC] group (ALGA_0021 [tolC], ALGA_0706 [tolC], ALGA_0723 [tolC], ALGA_0825 [tolC], ALGA_1475 [tolC], ALGA_1834 [tolC], ALGA_1979 [tolC], ALGA_3935 [tolC], ALGA_3925 [oprM]).
  beta-Lactam antibiotics indirectly activates ALGA_2162 [ampG]/ALGA_4409 [ampG].
  beta-Lactam antibiotics activates ALGA_3712 [blaR1].
  ALGA_2162 [ampG]/ALGA_4409 [ampG] indirectly activates ALGA_2677 [nagZ].
  ALGA_1704 [penP] inhibits beta-Lactam antibiotics.

[Genes]
  ALGA_2677: hypothetical protein [K01207; EC 3.2.1.52]
  ALGA_3712: hypothetical protein [K02172]
  ALGA_1833: hypothetical protein [K03585]
  ALGA_1978: efflux transporter periplasmic adaptor subunit [K03585]
  ALGA_2283: hypothetical protein [K03587; EC 3.4.16.4]
  ALGA_1935: penicillin-binding protein [K05366; EC 2.4.99.28, 3.4.16.4]
  ALGA_3338: hypothetical protein [K05366; EC 2.4.99.28, 3.4.16.4]
  ALGA_1311: penicillin-binding protein 2 [K05515; EC 3.4.16.4]
  ALGA_2162: MFS transporter [K08218]
  ALGA_4409: MFS transporter [K08218]
  ALGA_0021: hypothetical protein [K12340]
  ALGA_0706: hypothetical protein [K12340]
  ALGA_0723: hypothetical protein [K12340]
  ALGA_0825: hypothetical protein [K12340]
  ALGA_1475: hypothetical protein [K12340]
  ALGA_1834: hypothetical protein [K12340]
  ALGA_1979: hypothetical protein [K12340]
  ALGA_3935: transporter [K12340]
  ALGA_1704: hypothetical protein [K17836; EC 3.5.2.6]
  ALGA_2069: beta-lactamase class D [K17838; EC 3.5.2.6]
  ALGA_3925: membrane protein [K18139]
